Vesicle trafficking > exocytic trafficking > Exocyst complex > component SEC15
Lotus japonicus, MapMan bin assignment (MapMan store resource 543)

Identifier: 22.4.1.7
Parent bin: Vesicle trafficking > exocytic trafficking > Exocyst complex

Genes assigned to this bin (3):
- lotjagi1g1v0764000_lc
- lotjagi5g1v0266800
- lotjagi5g1v0132000
